Miscellaneous in Fusobacterium nucleatum subsp animalis 11 3 2
Subsystem of AGORA2 Fusobacterium nucleatum subsp animalis 11 3 2, a genome-scale metabolic model of Fusobacterium nucleatum subsp animalis 11 3 2, version 2.01. It holds 7 reactions and 10 genes.

- Amide + Water <-> R total + Ammonium in the cytosol. Amide hydrolase, encoded by HMPREF0401_RS10720 or (WP_032840323.1 or HMPREF0401_RS00945).
- 2,3-bisphosphonato-D-glycerate(5-) + ATP + proton <-> ADP + Cyclic 2,3-bisphospho-D-glycerate + hydrogenphosphate in the cytosol. cyclic 2,3-diphosphoglycerate synthase, encoded by WP_008694987.1 or HMPREF0401_RS00550.
- Peptidylproline-(Omega=0) <-> Peptidylproline-(Omega=180) in the cytosol. Peptidylproline Cis-Trans-Isomerase (EC 5.2.1.8), encoded by RO08_RS07240 or WP_008692728.1 or WP_008694389.1.
- 2-Hydroxymethylnaphthalene + Nicotinamide adenine dinucleotide <-> 2-Naphthaldehyde + proton + Nicotinamide adenine dinucleotide - reduced in the cytosol. alcohol:NAD+ oxidoreductase, encoded by HMPREF0401_RS03030 or HMPREF0401_RS02925.
- 1-Hydroxymethylnaphthalene + Nicotinamide adenine dinucleotide <-> 1-Naphthaldehyde + proton + Nicotinamide adenine dinucleotide - reduced in the cytosol. alcohol:NAD+ oxidoreductase, encoded by HMPREF0401_RS02925 or HMPREF0401_RS03030.
- Primary alcohol + Nicotinamide adenine dinucleotide <-> Aldehyde + proton + Nicotinamide adenine dinucleotide - reduced in the cytosol. primary_alcohol:NAD+ oxidoreductase, encoded by HMPREF0401_RS02925 or HMPREF0401_RS03030.
- Secondary alcohol + Nicotinamide adenine dinucleotide <-> proton + Ketone + Nicotinamide adenine dinucleotide - reduced in the cytosol. Secondary_alcohol:NAD+ oxidoreductase, encoded by HMPREF0401_RS03030 or HMPREF0401_RS02925.